PpGpp biosynthesis in Desulfitobacterium chlororespirans DSM 11544

Class: Purine metabolism. Proteins placed by automatic annotation (unreviewed entries).

Sub-pathway: ppGpp from GTP
Step 1 of 2: GTP diphosphokinase (EC 2.7.6.5). Genes: SAMN02745215_03163 (A0A1M7U7P2)
  GTP + ATP = guanosine 3'-diphosphate 5'-triphosphate + AMP [RHEA:22088]

Not placed at a step:
Other members. Genes: SAMN02745215_02768 (A0A1M7TYU1)
